Organism: Corythaixoides concolor. Proteins placed by automatic annotation (unreviewed entries).

Member: phosphoenolpyruvate carboxykinase (GTP) (EC 4.1.1.32). Genes: Pck1 (CORCON_R08200, A0A7L0FE73)
  oxaloacetate + GTP = phosphoenolpyruvate + GDP + CO2 [RHEA:10388]
  L-seryl-[protein] + GTP = O-phospho-L-seryl-[protein] + GDP + H(+) [RHEA:64020]
Member: fructose-bisphosphatase (EC 3.1.3.11). Genes: Fbp2 (CORCON_R05670, A0A7L0G092), Fbp1 (CORCON_R05669, A0A7L0G1L8)
  beta-D-fructose 1,6-bisphosphate + H2O = beta-D-fructose 6-phosphate + phosphate [RHEA:11064]
Member: glucose-6-phosphatase (EC 3.1.3.9). Genes: G6pc2 (CORCON_R01534, A0A7L0EYP5), G6pc (CORCON_R04696, A0A7L0FNT2)
  D-glucose 6-phosphate + H2O = D-glucose + phosphate [RHEA:16689]
Member: triose-phosphate isomerase (EC 5.3.1.1); methylglyoxal synthase (EC 4.2.3.3). Genes: Tpi1 (CORCON_R03374, A0A7L0FUF9)
  D-glyceraldehyde 3-phosphate = dihydroxyacetone phosphate [RHEA:18585]
  dihydroxyacetone phosphate = methylglyoxal + phosphate [RHEA:17937]

Pathway: gluconeogenesis (carbohydrate biosynthesis) in Corythaixoides concolor.
